Methylamine degradation in Spirosoma arboris

Class: One-carbon metabolism. Proteins placed by automatic annotation (unreviewed entries).

Other members. Genes: GO755_34595 (A0A7K1SN27)
